Organism: Candidatus Nitrosocosmicus arcticus. Proteins placed by automatic annotation (unreviewed entries).

Sub-pathway: AMP from adenine
Step 1 of 1: adenine phosphoribosyltransferase (EC 2.4.2.7). Genes: apt (NARC_150128, A0A557SSE9)
  AMP + diphosphate = 5-phospho-alpha-D-ribose 1-diphosphate + adenine [RHEA:16609]

Pathway: AMP biosynthesis via salvage pathway (purine metabolism) in Candidatus Nitrosocosmicus arcticus.
